Gut microbiome atlas model msp_1994: Alanine, aspartate and glutamate metabolism
Organism: unclassified Prevotella (metagenomic species pangenome msp_1994)
11 reactions.
The model file names no subsystems; reactions are grouped by the subsystem or pathway that their identifiers have in BiGG, VMH, KEGG or MetaCyc, so a group may be only a fragment of its pathway.

1. L-Glutamate:NADP+ oxidoreductase (deaminating) (rxn00184), EC 1.4.1.3, 1.4.1.4
   NADPH + NH3 + 2-Oxoglutarate + H+ → H2O + NADP + L-Glutamate  (cytosol)

2. L-Glutamate:ammonia ligase (ADP-forming) (rxn00187), EC 6.3.1.2
   ATP + NH3 + L-Glutamate → ADP + Phosphate + L-Glutamine + H+  (cytosol)

3. L-Glutamate:NADP+ oxidoreductase (transaminating) (rxn00085), EC 1.4.1.13
   NADPH + 2-Oxoglutarate + L-Glutamine + H+ → NADP + 2 L-Glutamate  (cytosol)

4. L-Aspartate:2-oxoglutarate aminotransferase (rxn00260), EC 2.6.1.1
   2-Oxoglutarate + L-Aspartate ⇌ L-Glutamate + Oxaloacetate  (cytosol)

5. 4-Aminobutanoate:2-oxoglutarate aminotransferase (rxn01204), EC 2.6.1.19
   2-Oxoglutarate + GABA ⇌ L-Glutamate + 4-Oxobutanoate  (cytosol)

6. L-Glutamine amidohydrolase (rxn00189), EC 3.5.1.2, 3.5.1.38, 6.3.5.5
   H2O + L-Glutamine → NH3 + L-Glutamate  (cytosol)

7. L-aspartate:L-glutamine amido-ligase (AMP-forming) (rxn00416), EC 6.3.5.4
   H2O + ATP + L-Aspartate + L-Glutamine → PPi + AMP + L-Glutamate + L-Asparagine  (cytosol)

8. L-Asparagine amidohydrolase (rxn00342), EC 3.5.1.1, 3.5.1.38
   H2O + L-Asparagine → NH3 + L-Aspartate  (cytosol)

9. L-Aspartic acid:oxygen oxidoreductase (deaminating) (rxn00262), EC 1.4.3.2, 1.4.3.16
   H2O + O2 + L-Aspartate → NH3 + H2O2 + Oxaloacetate  (cytosol)

10. L-Citrulline:L-aspartate ligase (AMP-forming) (rxn01434), EC 6.3.4.5
   ATP + L-Aspartate + Citrulline ⇌ PPi + AMP + L-Argininosuccinate  (cytosol)

11. N-(L-Argininosuccinate) arginie-lyase (rxn00802), EC 4.3.2.1
   L-Argininosuccinate → L-Arginine + Fumarate  (cytosol)